Organism: Paracoccus chinensis. Proteins placed by automatic annotation (unreviewed entries).

Sub-pathway: (S)-tetrahydrodipicolinate from L-aspartate
Step 1 of 4: aspartate kinase (EC 2.7.2.4). Genes: SAMN04487971_11222 (A0A1G9KPH8)
  L-aspartate + ATP = 4-phospho-L-aspartate + ADP [RHEA:23776]
Step 2 of 4: aspartate-semialdehyde dehydrogenase (EC 1.2.1.11). Genes: asd (SAMN04487971_11183, A0A1G9KCW7)
  L-aspartate 4-semialdehyde + phosphate + NADP(+) = 4-phospho-L-aspartate + NADPH + H(+) [RHEA:24284]
Step 3 of 4: 4-hydroxy-tetrahydrodipicolinate synthase (EC 4.3.3.7). Genes: dapA (SAMN04487971_10471, A0A1G9FS55)
  L-aspartate 4-semialdehyde + pyruvate = (2S,4S)-4-hydroxy-2,3,4,5-tetrahydrodipicolinate + H2O + H(+) [RHEA:34171]
Step 4 of 4: 4-hydroxy-tetrahydrodipicolinate reductase (EC 1.17.1.8). Genes: dapB (SAMN04487971_11815, A0A1G9M517)
  (S)-2,3,4,5-tetrahydrodipicolinate + NADP(+) + H2O = (2S,4S)-4-hydroxy-2,3,4,5-tetrahydrodipicolinate + NADPH + H(+) [RHEA:35331]
  (S)-2,3,4,5-tetrahydrodipicolinate + NAD(+) + H2O = (2S,4S)-4-hydroxy-2,3,4,5-tetrahydrodipicolinate + NADH + H(+) [RHEA:35323]

Sub-pathway: LL-2,6-diaminopimelate from (S)-tetrahydrodipicolinate (succinylase route)
Step 1 of 3: 2,3,4,5-tetrahydropyridine-2,6-dicarboxylate N-succinyltransferase (EC 2.3.1.117). Genes: dapD (SAMN04487971_11247, A0A1G9KRM4)
  (S)-2,3,4,5-tetrahydrodipicolinate + succinyl-CoA + H2O = (S)-2-succinylamino-6-oxoheptanedioate + CoA [RHEA:17325]
Step 3 of 3: succinyl-diaminopimelate desuccinylase (EC 3.5.1.18). Genes: dapE (SAMN04487971_102285, A0A1G9DZI2)
  N-succinyl-(2S,6S)-2,6-diaminopimelate + H2O = (2S,6S)-2,6-diaminopimelate + succinate [RHEA:22608]

Sub-pathway: DL-2,6-diaminopimelate from LL-2,6-diaminopimelate
Step 1 of 1: diaminopimelate epimerase (EC 5.1.1.7). Genes: dapF (SAMN04487971_12626, A0A1G9N6W0)
  (2S,6S)-2,6-diaminopimelate = meso-2,6-diaminopimelate [RHEA:15393]

Sub-pathway: L-lysine from DL-2,6-diaminopimelate
Step 1 of 1: diaminopimelate decarboxylase (EC 4.1.1.20). Genes: lysA (SAMN04487971_107142, A0A1G9I4W2)
  meso-2,6-diaminopimelate + H(+) = L-lysine + CO2 [RHEA:15101]

Pathway: L-lysine biosynthesis via DAP pathway (amino-acid biosynthesis) in Paracoccus chinensis.
